A KEGG organism pathway
Organism: Leisingera aquaemixtae (Prokaryotes > Bacteria > Alphaproteobacteria > Leisingera)
Derived from the reference map by orthology, which does not show that the pathway is active here.

Reactions:
- Geranoyl-CoA => 3-(4-Methylpent-3-en-1-yl)pent-2-enedioyl-CoA. ATP + Geranoyl-CoA + HCO3- <=> ADP + Orthophosphate + 3-(4-Methylpent-3-en-1-yl)pent-2-enedioyl-CoA (R03494, EC 6.4.1.5). Catalysed by geranyl-CoA carboxylase alpha subunit: R2C4_13395; geranyl-CoA carboxylase beta subunit: R2C4_13400.
- 3-Hydroxy-3-(4-methylpent-3-en-1-yl)glutaryl-CoA => 7-Methyl-3-oxo-6-octenoyl-CoA. 3-Hydroxy-3-(4-methylpent-3-en-1-yl)glutaryl-CoA <=> 7-Methyl-3-oxo-6-octenoyl-CoA + Acetate (R08090, EC 4.1.3.4). Catalysed by hydroxymethylglutaryl-CoA lyase: R2C4_06205.
- (2E)-5-Methylhexa-2,4-dienoyl-CoA => 3-Hydroxy-5-methylhex-4-enoyl-CoA. (2E)-5-Methylhexa-2,4-dienoyl-CoA + H2O <=> 3-Hydroxy-5-methylhex-4-enoyl-CoA (R08093, EC 4.2.1.17). Catalysed by 3-hydroxyacyl-CoA dehydrogenase / enoyl-CoA hydratase / 3-hydroxybutyryl-CoA epimerase: R2C4_10540.
- 3-Hydroxy-5-methylhex-4-enoyl-CoA => 5-Methyl-3-oxo-4-hexenoyl-CoA. 3-Hydroxy-5-methylhex-4-enoyl-CoA + NAD+ <=> 5-Methyl-3-oxo-4-hexenoyl-CoA + NADH + H+ (R08094, EC 1.1.1.35). Catalysed by 3-hydroxyacyl-CoA dehydrogenase / enoyl-CoA hydratase / 3-hydroxybutyryl-CoA epimerase: R2C4_10540.
- cis-2-Methyl-5-isopropylhexa-2,5-dienoyl-CoA => 3-Hydroxy-2,6-dimethyl-5-methylene-heptanoyl-CoA. cis-2-Methyl-5-isopropylhexa-2,5-dienoyl-CoA + H2O <=> 3-Hydroxy-2,6-dimethyl-5-methylene-heptanoyl-CoA (R06411, EC 4.2.1.17). Catalysed by 3-hydroxyacyl-CoA dehydrogenase / enoyl-CoA hydratase / 3-hydroxybutyryl-CoA epimerase: R2C4_10540.
- trans-2-Methyl-5-isopropylhexa-2,5-dienoyl-CoA => 3-Hydroxy-2,6-dimethyl-5-methylene-heptanoyl-CoA. trans-2-Methyl-5-isopropylhexa-2,5-dienoyl-CoA + H2O <=> 3-Hydroxy-2,6-dimethyl-5-methylene-heptanoyl-CoA (R06412, EC 4.2.1.17). Catalysed by 3-hydroxyacyl-CoA dehydrogenase / enoyl-CoA hydratase / 3-hydroxybutyryl-CoA epimerase: R2C4_10540.

This pathway is Pinene, camphor and geraniol degradation - Leisingera aquaemixtae.
KEGG pathway laqu00907
Class: Metabolism > Metabolism of terpenoids and polyketides
